Arginine biosynthesis in Roseibium aggregatum RMAR6-6

Genome GCF_001999245.1 (Alphaproteobacteria); 11 of 12 orthologous groups present.

- ArgA, N-acetylglutamate synthase (COG1246; EC 2.3.1.1): B0E33_RS11680 (WP_077291311.1, 154 aa), B0E33_RS13360 (WP_077291468.1, 149 aa), B0E33_RS21445 (WP_023000552.1, 163 aa), B0E33_RS21535 (WP_077292388.1, 157 aa), B0E33_RS23430 (WP_208997693.1, 138 aa), B0E33_RS23600 (WP_077292605.1, 163 aa)
  L-glutamate + acetyl-CoA = N-acetyl-L-glutamate + CoA + H(+)
- ArgJ, Glutamate N-acetyltransferase (ornithine transacetylase) (COG1364; EC 2.3.1.1;EC 2.3.1.35): B0E33_RS14840 (WP_075284199.1, 413 aa)
  L-glutamate + acetyl-CoA = N-acetyl-L-glutamate + CoA + H(+); N(2)-acetyl-L-ornithine + L-glutamate = N-acetyl-L-glutamate + L-ornithine
- ArgB, N-acetylglutamate kinase (COG0548; EC 2.7.2.8): B0E33_RS07580 (WP_023002261.1, 295 aa)
  N-acetyl-L-glutamate + ATP = N-acetyl-L-glutamyl 5-phosphate + ADP
- ArgC, N-acetyl-gamma-glutamylphosphate reductase (COG0002; EC 1.2.1.38): B0E33_RS12815 (WP_023002567.1, 316 aa)
  N-acetyl-L-glutamate 5-semialdehyde + phosphate + NADP(+) = N-acetyl-L-glutamyl 5-phosphate + NADPH + H(+)
- ArgD, Acetylornithine aminotransferase (COG4992; EC 2.6.1.11;EC 2.6.1.17): B0E33_RS05350 (WP_075281428.1, 398 aa)
  N(2)-acetyl-L-ornithine + 2-oxoglutarate = N-acetyl-L-glutamate 5-semialdehyde + L-glutamate; N-succinyl-(2S,6S)-2,6-diaminopimelate + 2-oxoglutarate = (S)-2-succinylamino-6-oxoheptanedioate + L-glutamate
- ArgE, Acetylornithine deacetylase (COG0624; EC 3.5.1.16): B0E33_RS04945 (WP_077290589.1, 428 aa), B0E33_RS07705 (WP_077290861.1, 390 aa), B0E33_RS11575 (WP_075284584.1, 380 aa), B0E33_RS20900 (WP_077292319.1, 426 aa), B0E33_RS23480 (WP_077292595.1, 462 aa), B0E33_RS24375 (WP_077292674.1, 413 aa), B0E33_RS25195 (WP_077292745.1, 508 aa), B0E33_RS26250 (WP_055654352.1, 418 aa), B0E33_RS26695 (WP_077292883.1, 391 aa)
  N(2)-acetyl-L-ornithine + H2O = L-ornithine + acetate
- CarA, Carbamoylphosphate synthase small subunit (COG0505; EC 6.3.5.5): B0E33_RS20020 (WP_031268189.1, 394 aa)
  hydrogencarbonate + L-glutamine + 2 ATP + H2O = carbamoyl phosphate + L-glutamate + 2 ADP + phosphate + 2 H(+)
- CarB, Carbamoylphosphate synthase large subunit (COG0458; EC 6.3.5.5): B0E33_RS28570 (WP_228148159.1, 290 aa)
  hydrogencarbonate + L-glutamine + 2 ATP + H2O = carbamoyl phosphate + L-glutamate + 2 ADP + phosphate + 2 H(+)
- ArgF, Ornithine carbamoyltransferase (COG0078; EC 2.1.3.3): B0E33_RS05345 (WP_023001810.1, 309 aa)
  carbamoyl phosphate + L-ornithine = L-citrulline + phosphate + H(+)
- ArgG, Argininosuccinate synthase (COG0137; EC 6.3.4.5): B0E33_RS14125 (WP_023002831.1, 406 aa)
  L-citrulline + L-aspartate + ATP = 2-(N(omega)-L-arginino)succinate + AMP + diphosphate + H(+)
- ArgH, Argininosuccinate lyase (COG0165; EC 4.3.2.1): B0E33_RS12625 (WP_023002527.1, 461 aa)
  2-(N(omega)-L-arginino)succinate = fumarate + L-arginine
Not found in this genome: ArgD (COG0160)
